Ribosome - Dietzia sp. JS16-p6b
KEGG pathway diz03010
Organism: Dietzia sp. JS16-p6b (Prokaryotes > Bacteria > Actinomycetota > Dietzia)
Genes are placed on KEGG's reference pathway by orthology. The organism may not use every step.
Class: Genetic Information Processing > Translation

Genes:
* CT688_07135: 30S ribosomal protein S1 [K02945]
* rpsB (CT688_09080): 30S ribosomal protein S2 [K02967]
* CT688_11870: 30S ribosomal protein S3 [K02982]
* CT688_11765: 30S ribosomal protein S4 [K02986]
* CT688_11815: 30S ribosomal protein S5 [K02988]
* CT688_16635: 30S ribosomal protein S6 [K02990]
* CT688_11925: 30S ribosomal protein S7 [K02992]
* CT688_11830: 30S ribosomal protein S8 [K02994]
* CT688_04070: 30S ribosomal protein S9 [K02996]
* CT688_11905: 30S ribosomal protein S10 [K02946]
* CT688_11770: 30S ribosomal protein S11 [K02948]
* CT688_11930: 30S ribosomal protein S12 [K02950]
* CT688_11775: 30S ribosomal protein S13 [K02952]
* CT688_11350: 30S ribosomal protein S14 [K02954]
* CT688_08920: 30S ribosomal protein S15 [K02956]
* CT688_09170: 30S ribosomal protein S16 [K02959]
* CT688_11855: 30S ribosomal protein S17 [K02961]
* rpsR (CT688_11355): 30S ribosomal protein S18 [K02963]
* CT688_11880: 30S ribosomal protein S19 [K02965]
* CT688_05720: 30S ribosomal protein S20 [K02968]
* CT688_12235: 50S ribosomal protein L1 [K02863]
* CT688_11885: 50S ribosomal protein L2 [K02886]
* CT688_11900: 50S ribosomal protein L3 [K02906]
* CT688_11895: 50S ribosomal protein L4 [K02926]
* CT688_11835: 50S ribosomal protein L5 [K02931]
* CT688_11825: 50S ribosomal protein L6 [K02933]
* CT688_12210: 50S ribosomal protein L7/L12 [K02935]
* CT688_16625: 50S ribosomal protein L9 [K02939]
* CT688_12215: 50S ribosomal protein L10 [K02864]
* rplK (CT688_12240): 50S ribosomal protein L11 [K02867]
* CT688_04065: 50S ribosomal protein L13 [K02871]
* CT688_11845: 50S ribosomal protein L14 [K02874]
* CT688_11805: 50S ribosomal protein L15 [K02876]
* CT688_11865: 50S ribosomal protein L16 [K02878]
* CT688_11755: 50S ribosomal protein L17 [K02879]
* CT688_11820: 50S ribosomal protein L18 [K02881]
* rplS (CT688_09150): 50S ribosomal protein L19 [K02884]
* CT688_07205: 50S ribosomal protein L20 [K02887]
* rplU (CT688_05565): 50S ribosomal protein L21 [K02888]
* rplV (CT688_11875): 50S ribosomal protein L22 [K02890]
* CT688_11890: 50S ribosomal protein L23 [K02892]
* CT688_11840: 50S ribosomal protein L24 [K02895]
* CT688_11085: 50S ribosomal protein L25 [K02897]
* CT688_05570: 50S ribosomal protein L27 [K02899]
* rpmB (CT688_11340): 50S ribosomal protein L28 [K02902]
* CT688_11860: 50S ribosomal protein L29 [K02904]
* CT688_11810: 50S ribosomal protein L30 [K02907]
* CT688_11335: 50S ribosomal protein L31 [K02909]
* rpmF (CT688_11330): 50S ribosomal protein L32 [K02911]
* rpmG (CT688_11345): 50S ribosomal protein L33 [K02913]
* CT688_17210: 50S ribosomal protein L34 [K02914]
* CT688_07200: 50S ribosomal protein L35 [K02916]
* CT688_04930: 50S ribosomal protein L36 [K02919]
* CT688_03815: 16S ribosomal RNA [K01977]
* CT688_07295: 16S ribosomal RNA [K01977]
* CT688_07300: 23S ribosomal RNA [K01980]
* CT688_03820: 23S ribosomal RNA [K01980]
* rrf (CT688_03825): 5S ribosomal RNA [K01985]
* rrf (CT688_07305): 5S ribosomal RNA [K01985]
